A KEGG organism pathway
Organism: Flavobacterium faecale (Prokaryotes > Bacteria > Bacteroidota > Flavobacterium)
Derived from the reference map by orthology, which does not show that the pathway is active here.

[Reaction sequence 1 (genes listed for only part of it)]
1) L-Glutamate => N-Acetyl-L-glutamate. Reaction R00259. No gene is listed for this step.
2) N-Acetyl-L-glutamate => N-Acetyl-L-glutamate 5-phosphate. ATP + N-Acetyl-L-glutamate <=> ADP + N-Acetyl-L-glutamate 5-phosphate (R02649, EC 2.7.2.8). Catalysed by acetylglutamate kinase: FFWV33_10970.
3) N-Acetyl-L-glutamate 5-phosphate => N-Acetyl-L-glutamate 5-semialdehyde. N-Acetyl-L-glutamate 5-semialdehyde + Orthophosphate + NADP+ <=> N-Acetyl-L-glutamate 5-phosphate + NADPH + H+ (R03443, EC 1.2.1.38). Catalysed by N-acetyl-gamma-glutamyl-phosphate reductase: FFWV33_11005.
4) N-Acetyl-L-glutamate 5-semialdehyde => N-Acetylornithine. N-Acetylornithine + 2-Oxoglutarate <=> N-Acetyl-L-glutamate 5-semialdehyde + L-Glutamate (R02283, EC 2.6.1.11). Catalysed by acetylornithine/N-succinyldiaminopimelate aminotransferase: FFWV33_11000, FFWV33_17315.
5) N-Acetylornithine + Carbamoyl phosphate => N-Acetyl-L-citrulline. Reaction R07245. No gene is listed for this step.
6) N-Acetyl-L-citrulline => L-Citrulline. N-Acetyl-L-citrulline + H2O <=> Acetate + L-Citrulline (R09107, EC 3.5.1.16). Catalysed by acetylornithine deacetylase: FFWV33_10965.
7) L-Citrulline + L-Aspartate => N-(L-Arginino)succinate. ATP + L-Citrulline + L-Aspartate <=> AMP + Diphosphate + N-(L-Arginino)succinate (R01954, EC 6.3.4.5). Catalysed by argininosuccinate synthase: FFWV33_11010.
8) N-(L-Arginino)succinate => L-Arginine + Fumarate. N-(L-Arginino)succinate <=> Fumarate + L-Arginine (R01086, EC 4.3.2.1). Catalysed by argininosuccinate lyase: FFWV33_10955.

[Reaction sequence 2 (genes listed for only part of it)]
1) Ammonia => L-Glutamine. ATP + L-Glutamate + Ammonia <=> ADP + Orthophosphate + L-Glutamine (R00253, EC 6.3.1.2). Catalysed by glutamine synthetase: FFWV33_18875, FFWV33_18880.
2) L-Glutamine => Carbamoyl phosphate. 2 ATP + L-Glutamine + HCO3- + H2O <=> 2 ADP + Orthophosphate + L-Glutamate + Carbamoyl phosphate (R00575, EC 6.3.5.5). Catalysed by carbamoyl-phosphate synthase large subunit: FFWV33_10560; carbamoyl-phosphate synthase small subunit: FFWV33_07620.
3) Carbamoyl phosphate => L-Citrulline. Reaction R01398. No gene is listed for this step.
4) L-Citrulline => N-(L-Arginino)succinate. Reaction R01954 (FFWV33_11010), as in step 7 of reaction sequence 1.
5) N-(L-Arginino)succinate => L-Arginine. Reaction R01086 (FFWV33_10955), as in step 8 of reaction sequence 1.
6) L-Arginine => CO2 + Ammonia. Reaction R13308. No gene is listed for this step.

[Further reactions]
- N-Acetylornithine => L-Ornithine. N-Acetylornithine + H2O <=> Acetate + L-Ornithine (R00669, EC 3.5.1.16). Catalysed by acetylornithine deacetylase: FFWV33_10965.
- L-Glutamate <=> Ammonia. L-Glutamate + NADP+ + H2O <=> 2-Oxoglutarate + Ammonia + NADPH + H+ (R00248, EC 1.4.1.4). Catalysed by glutamate dehydrogenase (NADP+): FFWV33_05325.
- L-Glutamine => Ammonia. L-Glutamine + H2O <=> L-Glutamate + Ammonia (R00256, EC 3.5.1.2, 6.3.5.5). Catalysed by glutaminase: FFWV33_02165; carbamoyl-phosphate synthase large subunit: FFWV33_10560; carbamoyl-phosphate synthase small subunit: FFWV33_07620.
- Urea => Ammonia + HCO3-. Urea + 2 H2O <=> HCO3- + 2 Ammonia (R13420, EC 3.5.1.5). Catalysed by urease subunit alpha: FFWV33_03000; urease subunit beta: FFWV33_03005; urease subunit gamma: FFWV33_03010.
- 2-Oxoglutarate => L-Glutamate. L-Aspartate + 2-Oxoglutarate <=> Oxaloacetate + L-Glutamate (R00355, EC 2.6.1.1). Catalysed by aspartate aminotransferase: FFWV33_11620, FFWV33_01330.

This pathway is Arginine biosynthesis - Flavobacterium faecale.
KEGG pathway ffa00220
Class: Metabolism > Amino acid metabolism
